Jakmip1
Organism: Rattus norvegicus (translated from human by orthology)
Identifier: Q3SWS9
Protein name: Janus kinase and microtubule-interacting protein 1

Regulation collected from pathway and interaction resources:
1. A0A8I6AM23 acts on Jakmip1 [HPRD, PhosphoPoint; PMID 15277531]
2. Kif5b (Kinesin-1 heavy chain) activates Jakmip1 [SIGNOR; PMID 17532644]
3. Tyk2 acts on Jakmip1 [HPRD, PhosphoPoint; PMID 15277531]
4. Foxp3 regulates transcription of Jakmip1 [HTRIdb; PMID 20554955]